Oxidative phosphorylation - Streptococcus gallolyticus UCN34
KEGG pathway sga00190
Organism: Streptococcus gallolyticus UCN34 (Prokaryotes > Bacteria > Bacilli > Streptococcus)
The steps and any description are KEGG's general ones. This genome's genes are matched to them by orthology.
Class: Metabolism > Energy metabolism

[Reactions]
  Ubiquinone + NADH + H+ => Ubiquinol + NAD+. Ubiquinone + NADH + H+ + 4 H+ <=> Ubiquinol + NAD+ + 4 H+ (R11945, EC 7.1.1.2). Catalysed by NADH-quinone oxidoreductase subunit J: GALLO_0221.

[Other genes on the map]
  atpA (GALLO_0791): F0F1 ATP synthase alpha chain [K02111; EC 7.1.2.2, 7.2.2.1]
  atpD (GALLO_0793): F0F1 ATP synthase beta chain [K02112; EC 7.1.2.2, 7.2.2.1]
  atpG (GALLO_0792): F0F1 ATP synthase gamma chain [K02115]
  atpH (GALLO_0790): F0F1 ATP synthase delta chain [K02113]
  atpC (GALLO_0794): F0F1 ATP synthase epsilon chain [K02114]
  atpB (GALLO_0788): F0F1 ATP synthase a chain [K02108]
  atpF (GALLO_0789): F0F1 ATP synthase b chain [K02109]
  atpE (GALLO_0787): F0F1 ATP synthase c chain [K02110]
  GALLO_2061: Putative V-type sodium ATP synthase subunit A [K02117; EC 7.1.2.2, 7.2.2.1]
  GALLO_2060: Putative V-type sodium ATP synthase, subunit B [K02118]
  GALLO_2063: Putative v-type sodium ATP synthase, subunit C [K02119]
  GALLO_2059: Putative v-type sodium ATP synthase, subunit D [K02120]
  GALLO_2064: Putative v-type sodium ATP synthase, subunit E [K02121]
  GALLO_2062: Putative v-type sodium ATP synthase, subunit G [K02122]
  GALLO_2067: conserved hypothetical protein [K02107]
  GALLO_2066: Putative v-type sodium ATP synthase, subunit I [K02123]
  GALLO_2065: Putative v-type sodium ATP synthase, subunit K [K02124]
  GALLO_0969: conserved hypothetical protein [K01507; EC 3.6.1.1]
  GALLO_1779: putative manganese-dependent inorganic pyrophosphatase [K15986; EC 3.6.1.1]

[Compounds on the reference map, across all species]
H2O; ATP; NAD+; NADH; Oxygen; ADP; Orthophosphate; Diphosphate; Succinate; H+; Fumarate; Triphosphate

[Modules complete in this genome]
  F-type ATPase, prokaryotes and chloroplasts (M00157)
  V/A-type ATPase, prokaryotes (M00159)
